Haecon_GEMv0.1 (haecon-GEM): Ascorbate and aldarate metabolism
Organism: Haemonchus contortus
14 reactions and 6 genes.

- hydroxide + monodehydroascorbate → dehydroascorbic acid + H2O in the cytosol. MAR06393, no gene assigned. PMID 11160563.
- ascorbate + lipoic acid ⇌ dehydroascorbic acid + dihydrolipoate in the cytosol. MAR06394 (EC 1.8.5.-), no gene assigned. PMID 11160563.
- dehydroascorbic acid + H+ + NADPH → ascorbate + NADP+ in the cytosol. MAR06396, encoded by V3C99_005591.
- ascorbate + 2 H+ + 2 O2- → dehydroascorbic acid + 2 H2O2 in the cytosol. MAR08619, no gene assigned.
- dehydroascorbic acid + 2 GSH → ascorbate + GSSG in the cytosol. glutathione:dehydroascorbate oxidoreductase, no gene assigned.
- dehydroascorbic acid + H2O → 2,3-diketo-L-gulonate in the cytosol. L-Dehydroascorbate lactonohydrolase, no gene assigned.
- 2,3-diketo-L-gulonate + H2O → CO2 + L-lyxonate in the cytosol. MAR08622, no gene assigned.
- 2,3-diketo-L-gulonate + H2O → CO2 + L-xylonate in the cytosol. MAR08623, no gene assigned.
- 2,3-diketo-L-gulonate + H2O2 → 2 H+ + oxalate + threonate in the cytosol. MAR08624, no gene assigned.
- 2,3-diketo-L-gulonate + H2O → H+ + L-erythrulose + oxalate in the cytosol. MAR08625, no gene assigned.
- H2O + lipoyllysine ⇌ lipoic acid + lysine in the cytosol. MAR06405 (EC 3.1.1.13), encoded by V3C99_014168. PMID 2502979.
- D-glucurono-6,3-lactone + H2O ⇌ glucuronate + H+ in the endoplasmic reticulum. MAR08345, no gene assigned.
- D-glucurono-6,3-lactone + H+ + NADPH ⇌ L-gulono-1,4-lactone + NADP+ in the cytosol. MAR08348, no gene assigned.
- D-glucurono-6,3-lactone + 2 H2O + NAD+ → D-glucarate + 3 H+ + NADH in the cytosol. D-Glucuronolactone:NAD+ oxidoreductase (EC 1.2.1.3), encoded by V3C99_001141 or V3C99_001712 or V3C99_013685 or V3C99_016653.

Genes: V3C99_005591, V3C99_014168, V3C99_001141, V3C99_001712, V3C99_013685, V3C99_016653